Chlorella Ohadii GEM (fayazsoleymani/c_ohadii_GEM): Cysteine and methionine metabolism
Organism: Chlorella ohadii
24 reactions and 11 genes.
The model file names no subsystems; reactions are grouped by the subsystem or pathway that their identifiers have in BiGG, VMH, KEGG or MetaCyc, so a group may be only a fragment of its pathway.

- 5-(methylsulfanyl)-2,3-dioxopentyl 1-phosphate [cytoplasm] + H2O [cytoplasm] + 1.13552e-05 prot_KAI7838053.1 [0] → 1,2-dihydroxy-5-(methylsulfanyl)pent-1-en-3-one [cytoplasm] + phosphate [cytoplasm] + H+ [cytoplasm]. acireductone synthase (EC 3.1.3.77), encoded by KAI7838539.1.
- D-cysteine [mitochondrion] + H2O [mitochondrion] + 3.02447e-05 prot_KAI7838787.1 [0] → pyruvate [mitochondrion] + ammonium [mitochondrion] + hydrogen sulfide [mitochondrion]. D-cysteine desulfhydrase, PLP-dependent (EC 4.4.1.15), encoded by KAI7843891.1.
- L-cystine + H2O → ammonium + S-sulfanyl-L-cysteine + pyruvate in the cytoplasm. L-cystine beta-lyase (EC 4.4.1.35), encoded by KAI7845889.1 or KAI7841270.1 or KAI7840160.1 or KAI7841107.1 or KAI7839042.1.
- L-cystathionine [cytoplasm] + H2O [cytoplasm] → pmet_R01286 [0]. L-cystathionine L-homocysteine-lyase (deaminating; pyruvate-forming), encoded by KAI7845889.1 or KAI7841270.1 or KAI7841107.1.
- 5.31121e-05 prot_KAI7845889.1 [0] + pmet_R01286 [0] → ammonia [cytoplasm] + L-homocysteine [cytoplasm] + pyruvate [cytoplasm]. Beta-cystathionase, no gene assigned.
- 2.31645e-05 prot_KAI7841270.1 [0] + pmet_R01286 [0] → ammonia [cytoplasm] + L-homocysteine [cytoplasm] + pyruvate [cytoplasm]. Beta-cystathionase, no gene assigned.
- 1.47228e-05 prot_KAI7841107.1 [0] + pmet_R01286 [0] → ammonia [cytoplasm] + L-homocysteine [cytoplasm] + pyruvate [cytoplasm]. Beta-cystathionase, no gene assigned.
- L-homoserine [cytoplasm] + NAD+ [cytoplasm] → pmet_R01773 [0]. L-Homoserine:NAD+ oxidoreductase, encoded by KAI7842466.1 or KAI7836463.1 or KAI7842465.1.
- acetate + L-cystathionine → L-cysteine + O-acetyl-L-homoserine in the chloroplast. O-Acetyl-L-homoserine succinate-lyase (adding cysteine)_chloroplast, encoded by KAI7839042.1 or KAI7840160.1 or KAI7841107.1.
- hydrogen sulfide [cytoplasm] + O-succinyl-L-homoserine [cytoplasm] → pmet_RXN-9384 [0]. O-succinyl-L-homoserine sulfhydrylase (EC 2.5.1.48), encoded by KAI7839042.1 or KAI7840160.1 or KAI7841107.1. Closed in the default model.
- L-alanine [mitochondrion] + 2-oxobutanoate [mitochondrion] + 4.08616e-05 prot_KAI7841584.1 [0] → pyruvate [mitochondrion] + CPD0-1942 [mitochondrion]. L-alanine:2-oxobutanoate aminotransferase, encoded by KAI7843702.1. Closed in the default model.
- 3.60682e-05 prot_KAI7845889.1 [0] + pmet_R01286 [boundary] →. Beta-cystathionase, no gene assigned.
- 1.39649e-05 prot_KAI7841270.1 [0] + pmet_R01286 [boundary] →. Beta-cystathionase, no gene assigned.
- 1.09322e-05 prot_KAI7841107.1 [0] + pmet_R01286 [boundary] →. Beta-cystathionase, no gene assigned.
- 5.51253e-06 prot_KAI7841183.1 + pmet_R03105 → in the 0. 3-Mercaptopyruvate:cyanide sulfurtransferase, no gene assigned.
- 8.11747e-06 prot_KAI7842175.1 + pmet_R03105 → in the 0. 3-Mercaptopyruvate:cyanide sulfurtransferase, no gene assigned.
- 3.2258e-06 prot_KAI7841183.1 [0] + pmet_R03105 [boundary] →. 3-Mercaptopyruvate:cyanide sulfurtransferase, no gene assigned.
- 4.61084e-06 prot_KAI7842175.1 [0] + pmet_R03105 [boundary] →. 3-Mercaptopyruvate:cyanide sulfurtransferase, no gene assigned.
- 2.6703e-05 prot_KAI7839042.1 + pmet_R03217 → in the 0. O-Acetyl-L-homoserine succinate-lyase (adding cysteine), no gene assigned.
- 1.80423e-05 prot_KAI7840160.1 + pmet_R03217 → in the 0. O-Acetyl-L-homoserine succinate-lyase (adding cysteine), no gene assigned.
- 1.52615e-05 prot_KAI7841107.1 + pmet_R03217 → in the 0. O-Acetyl-L-homoserine succinate-lyase (adding cysteine), no gene assigned.
- 2.16801e-05 prot_KAI7839042.1 [0] + pmet_R03217 [boundary] →. O-Acetyl-L-homoserine succinate-lyase (adding cysteine), no gene assigned.
- 1.60169e-05 prot_KAI7840160.1 [0] + pmet_R03217 [boundary] →. O-Acetyl-L-homoserine succinate-lyase (adding cysteine), no gene assigned.
- 1.19534e-05 prot_KAI7841107.1 [0] + pmet_R03217 [boundary] →. O-Acetyl-L-homoserine succinate-lyase (adding cysteine), no gene assigned.